# Porphyrin metabolism - Skermania pinensis
KEGG pathway spin00860
Organism: Skermania pinensis (Prokaryotes > Bacteria > Actinomycetota > Skermania)
Projected from a reference pathway through KEGG orthologs, so not all of it need apply to this organism.
Class: Metabolism > Metabolism of cofactors and vitamins

Porphyrins are a group of chemical compounds with the backbone ring structure consisting of four linked pyrrole units. Metal complexes of porphyrins, as well as those of corrinoids with the one-carbon shorter ring structure, play important biological roles. They include iron-containing heme, magnesium-containing chlorophyll, nickel-containing coenzyme F430 and cobalt-containing cobamide (such as vitamin B12 coenzyme) as shown in this map.

Cobalamin biosynthesis, cobyrinate a,c-diamide => cobalamin (module M00122, complete in this genome):
(1) Cob(II)yrinate a,c diamide => Adenosyl cobyrinate a,c diamide. 2 ATP + 2 Cob(II)yrinate a,c diamide + [Reduced NADPH---hemoprotein reductase] <=> 2 Triphosphate + 2 Adenosyl cobyrinate a,c diamide + [Oxidized NADPH---hemoprotein reductase] (R12184, EC 2.5.1.17). Catalysed by cob(I)alamin adenosyltransferase: KV203_05060; cob(I)alamin adenosyltransferase: cobO (KV203_11895).
(2) Adenosyl cobyrinate a,c diamide => Adenosyl cobyrinate hexaamide. Adenosyl cobyrinate a,c diamide + 4 L-Glutamine + 4 ATP + 4 H2O <=> Adenosyl cobyrinate hexaamide + 4 L-Glutamate + 4 Orthophosphate + 4 ADP (R05225, EC 6.3.5.10). Catalysed by adenosylcobyric acid synthase: KV203_11960.
(3) Adenosyl cobyrinate hexaamide => Adenosyl cobinamide. ATP + Adenosyl cobyrinate hexaamide + (R)-1-Aminopropan-2-ol <=> ADP + Orthophosphate + Adenosyl cobinamide (R07302, EC 6.3.1.10). Catalysed by adenosylcobinamide-phosphate synthase: KV203_06475.
(4) Adenosyl cobinamide => Adenosyl cobinamide phosphate. Adenosyl cobinamide + ATP <=> Adenosyl cobinamide phosphate + ADP (R05221, EC 2.7.1.156). Catalysed by adenosylcobinamide kinase / adenosylcobinamide-phosphate guanylyltransferase: KV203_06755. Alternatively: Adenosyl cobinamide + GTP <=> Adenosyl cobinamide phosphate + GDP (R06558, EC 2.7.1.156). Catalysed by adenosylcobinamide kinase / adenosylcobinamide-phosphate guanylyltransferase: KV203_06755.
- Alternative to steps 3-4: Adenosyl cobyrinate hexaamide => Adenosyl cobinamide phosphate. Adenosyl cobyrinate hexaamide + D-1-Aminopropan-2-ol O-phosphate + ATP <=> Adenosyl cobinamide phosphate + ADP + Orthophosphate (R06529, EC 6.3.1.10). Catalysed by adenosylcobinamide-phosphate synthase: KV203_06475.
(5) Adenosyl cobinamide phosphate => Adenosine-GDP-cobinamide. Adenosyl cobinamide phosphate + GTP <=> Adenosine-GDP-cobinamide + Diphosphate (R05222, EC 2.7.7.62). Catalysed by adenosylcobinamide kinase / adenosylcobinamide-phosphate guanylyltransferase: KV203_06755.
(6) New starting compound: Dimethylbenzimidazole => N1-(5-Phospho-alpha-D-ribosyl)-5,6-dimethylbenzimidazole. Nicotinate D-ribonucleotide + Dimethylbenzimidazole <=> Nicotinate + N1-(5-Phospho-alpha-D-ribosyl)-5,6-dimethylbenzimidazole + H+ (R04148, EC 2.4.2.21). Catalysed by nicotinate-nucleotide--dimethylbenzimidazole phosphoribosyltransferase: cobT (KV203_06750).
(7) N1-(5-Phospho-alpha-D-ribosyl)-5,6-dimethylbenzimidazole => alpha-Ribazole. N1-(5-Phospho-alpha-D-ribosyl)-5,6-dimethylbenzimidazole + H2O <=> alpha-Ribazole + Orthophosphate (R04594, EC 3.1.3.73). Catalysed by ribonuclease H / adenosylcobalamin/alpha-ribazole phosphatase: KV203_06510.
(8) Adenosine-GDP-cobinamide + alpha-Ribazole => Cobamide coenzyme. Cobamide coenzyme + GMP <=> Adenosine-GDP-cobinamide + alpha-Ribazole (R05223, EC 2.7.8.26). Catalysed by adenosylcobinamide-GDP ribazoletransferase: KV203_06745.

Heme biosynthesis, bacteria, glutamyl-tRNA => coproporphyrin III => heme (module M00926, complete in this genome):
(1) L-Glutamyl-tRNA(Glu) => (S)-4-Amino-5-oxopentanoate. L-Glutamyl-tRNA(Glu) + NADPH + H+ <=> (S)-4-Amino-5-oxopentanoate + tRNA(Glu) + NADP+ (R04109, EC 1.2.1.70). Catalysed by glutamyl-tRNA reductase: KV203_02915.
(2) (S)-4-Amino-5-oxopentanoate => 5-Aminolevulinate. 5-Aminolevulinate <=> (S)-4-Amino-5-oxopentanoate (R02272, EC 5.4.3.8). Catalysed by glutamate-1-semialdehyde 2,1-aminomutase: hemL (KV203_02985), KV203_14365.
(3) 5-Aminolevulinate => Porphobilinogen. 2 5-Aminolevulinate <=> Porphobilinogen + 2 H2O (R00036, EC 4.2.1.24). Catalysed by porphobilinogen synthase: hemB (KV203_02930).
(4) Porphobilinogen => Hydroxymethylbilane. 4 Porphobilinogen + H2O <=> Hydroxymethylbilane + 4 Ammonia (R00084, EC 2.5.1.61). Catalysed by hydroxymethylbilane synthase: hemC (KV203_02920).
(5) Hydroxymethylbilane => Uroporphyrinogen III. Hydroxymethylbilane <=> Uroporphyrinogen III + H2O (R03165, EC 4.2.1.75). Catalysed by uroporphyrinogen-III synthase: KV203_01530; uroporphyrinogen III methyltransferase / synthase: KV203_02925.
(6) Uroporphyrinogen III => Coproporphyrinogen III. Uroporphyrinogen III <=> Coproporphyrinogen III + 4 CO2 (R03197, EC 4.1.1.37). Catalysed by uroporphyrinogen decarboxylase: hemE (KV203_07845).
(7) Coproporphyrinogen III => Coproporphyrin III. Coproporphyrinogen III + 3 Oxygen <=> Coproporphyrin III + 3 Hydrogen peroxide (R04178, EC 1.3.3.15). Catalysed by protoporphyrinogen/coproporphyrinogen III oxidase: KV203_07850.
(8) Coproporphyrin III => Fe-coproporphyrin III. Fe-coproporphyrin III + 2 H+ <=> Coproporphyrin III + Fe2+ (R11329, EC 4.99.1.9). Catalysed by protoporphyrin/coproporphyrin ferrochelatase: KV203_10190.
(9) Fe-coproporphyrin III => Heme. Fe-coproporphyrin III + 2 Hydrogen peroxide <=> Heme + 2 CO2 + 4 H2O (R11522, EC 1.3.98.5). Catalysed by hydrogen peroxide-dependent heme synthase: KV203_07855.

Siroheme biosynthesis, glutamyl-tRNA => siroheme (module M00846, complete in this genome):
(1) L-Glutamyl-tRNA(Glu) => (S)-4-Amino-5-oxopentanoate. Reaction R04109 (KV203_02915), as in step 1 of module M00926.
(2) (S)-4-Amino-5-oxopentanoate => 5-Aminolevulinate. Reaction R02272 (hemL, KV203_14365), as in step 2 of module M00926.
(3) 5-Aminolevulinate => Porphobilinogen. Reaction R00036 (hemB), as in step 3 of module M00926.
(4) Porphobilinogen => Hydroxymethylbilane. Reaction R00084 (hemC), as in step 4 of module M00926.
(5) Hydroxymethylbilane => Uroporphyrinogen III. Reaction R03165 (KV203_01530, KV203_02925), as in step 5 of module M00926.
(6) Uroporphyrinogen III => Precorrin 2. 2 S-Adenosyl-L-methionine + Uroporphyrinogen III <=> 2 S-Adenosyl-L-homocysteine + Precorrin 2 (R03194, EC 2.1.1.107). Catalysed by uroporphyrin-III C-methyltransferase / precorrin-2 dehydrogenase / sirohydrochlorin ferrochelatase: cobA (KV203_11885); uroporphyrinogen III methyltransferase / synthase: KV203_02925.
(7) Precorrin 2 => Sirohydrochlorin. Precorrin 2 + NAD+ <=> Sirohydrochlorin + NADH + H+ (R03947, EC 1.3.1.76). Catalysed by uroporphyrin-III C-methyltransferase / precorrin-2 dehydrogenase / sirohydrochlorin ferrochelatase: cobA.
(8) Sirohydrochlorin => Siroheme. Siroheme + 2 H+ <=> Fe2+ + Sirohydrochlorin (R02864, EC 4.99.1.4). Catalysed by uroporphyrin-III C-methyltransferase / precorrin-2 dehydrogenase / sirohydrochlorin ferrochelatase: cobA.

Cobalamin biosynthesis, aerobic, uroporphyrinogen III => precorrin 2 => cobyrinate a,c-diamide (module M00925, partly present):
(1) Uroporphyrinogen III => Precorrin 2. Reaction R03194 (cobA, KV203_02925), as in step 6 of module M00846.
(2) Precorrin 2 => Precorrin 3A. S-Adenosyl-L-methionine + Precorrin 2 <=> S-Adenosyl-L-homocysteine + Precorrin 3A + H+ (R03948, EC 2.1.1.130). Catalysed by precorrin-2 C20-methyltransferase / precorrin-3B C17-methyltransferase: cobJ (KV203_09615).
(3) Precorrin 3A => Precorrin 3B. Precorrin 3A + Oxygen + NADH + H+ <=> Precorrin 3B + NAD+ + H2O (R05217, EC 1.14.13.83). Catalysed by precorrin-3B synthase: KV203_09600.
(4) Precorrin 3B => Precorrin 4. S-Adenosyl-L-methionine + Precorrin 3B <=> S-Adenosyl-L-homocysteine + Precorrin 4 (R05180, EC 2.1.1.131). Catalysed by precorrin-2 C20-methyltransferase / precorrin-3B C17-methyltransferase: cobJ.
(5) Precorrin 4 => Precorrin 5. S-Adenosyl-L-methionine + Precorrin 4 <=> S-Adenosyl-L-homocysteine + Precorrin 5 (R05181, EC 2.1.1.133). Catalysed by precorrin-4/cobalt-precorrin-4 C11-methyltransferase: cobM (KV203_03765).
(6) Precorrin 5 => Precorrin 6X. Precorrin 6X + Acetate + S-Adenosyl-L-homocysteine <=> Precorrin 5 + S-Adenosyl-L-methionine + H2O (R05219, EC 2.1.1.152). Catalysed by precorrin-6A synthase: cobF (KV203_15310).
(7) Precorrin 6X => Precorrin 6Y. Precorrin 6Y + NADP+ <=> Precorrin 6X + NADPH + H+ (R05150, EC 1.3.1.54). Catalysed by precorrin-6A/cobalt-precorrin-6A reductase: KV203_09620.
(8) Precorrin 6Y => Precorrin 8X. 2 S-Adenosyl-L-methionine + Precorrin 6Y <=> 2 S-Adenosyl-L-homocysteine + Precorrin 8X + CO2 (R05149, EC 2.1.1.132). Catalysed by precorrin-6B C5,15-methyltransferase / cobalt-precorrin-6B C5,C15-methyltransferase: KV203_09630.
(9) Precorrin 8X <=> Hydrogenobyrinate (R05177, EC 5.4.99.61). Catalysed by precorrin-8X/cobalt-precorrin-8 methylmutase: KV203_09610.
(10) Hydrogenobyrinate => Hydrogenobyrinate a,c diamide. Hydrogenobyrinate + 2 L-Glutamine + 2 ATP + 2 H2O <=> Hydrogenobyrinate a,c diamide + 2 Orthophosphate + 2 L-Glutamate + 2 ADP (R05224, EC 6.3.5.9). Catalysed by cobyrinic acid a,c-diamide synthase: KV203_11890.
(11) Hydrogenobyrinate a,c diamide => Cob(II)yrinate a,c diamide. Hydrogenobyrinate a,c diamide + Cobalt ion + ATP + H2O <=> Cob(II)yrinate a,c diamide + Orthophosphate + ADP + H+ (R05227, EC 6.6.1.2). Catalysed by cobaltochelatase CobN: cobN (KV203_09590).

Heme biosynthesis, plants and bacteria, glutamate => heme (module M00121, partly present):
(1) L-Glutamate => L-Glutamyl-tRNA(Glu). tRNA(Glu) + L-Glutamate + ATP <=> L-Glutamyl-tRNA(Glu) + Diphosphate + AMP (R05578, EC 6.1.1.17). Catalysed by glutamyl-tRNA synthetase: gluQRS (KV203_01370), gltX (KV203_12425).
(2) L-Glutamyl-tRNA(Glu) => (S)-4-Amino-5-oxopentanoate. Reaction R04109 (KV203_02915), as in step 1 of module M00926.
(3) (S)-4-Amino-5-oxopentanoate => 5-Aminolevulinate. Reaction R02272 (hemL, KV203_14365), as in step 2 of module M00926.
(4) 5-Aminolevulinate => Porphobilinogen. Reaction R00036 (hemB), as in step 3 of module M00926.
(5) Porphobilinogen => Hydroxymethylbilane. Reaction R00084 (hemC), as in step 4 of module M00926.
(6) Hydroxymethylbilane => Uroporphyrinogen III. Reaction R03165 (KV203_01530, KV203_02925), as in step 5 of module M00926.
(7) Uroporphyrinogen III => Coproporphyrinogen III. Reaction R03197 (hemE), as in step 6 of module M00926.
(8) Coproporphyrinogen III => Protoporphyrinogen IX. Reaction R03220 or R06895. No gene is listed for this step.
(9) Protoporphyrinogen IX => Protoporphyrin. Protoporphyrinogen IX + 3 Oxygen <=> Protoporphyrin + 3 Hydrogen peroxide (R03222, EC 1.3.3.4). Catalysed by protoporphyrinogen/coproporphyrinogen III oxidase: KV203_07850.
(10) Protoporphyrin => Heme. Protoporphyrin + Fe2+ <=> Heme + 2 H+ (R00310, EC 4.98.1.1). Catalysed by protoporphyrin/coproporphyrin ferrochelatase: KV203_10190.

Further reactions:
- Cobalt-sirohydrochlorin => Cobalt-factor III. Cobalt-sirohydrochlorin + S-Adenosyl-L-methionine <=> Cobalt-factor III + S-Adenosyl-L-homocysteine (R05808, EC 2.1.1.151). Catalysed by precorrin-2 C20-methyltransferase / precorrin-3B C17-methyltransferase: cobJ.
- Cobalt-precorrin 4 => Cobalt-precorrin 5A. Cobalt-precorrin 4 + S-Adenosyl-L-methionine <=> Cobalt-precorrin 5A + S-Adenosyl-L-homocysteine (R05810, EC 2.1.1.271). Catalysed by precorrin-4/cobalt-precorrin-4 C11-methyltransferase: cobM.
- Cobalt-precorrin 6 => Cobalt-dihydro-precorrin 6. Cobalt-precorrin 6 + NADH + H+ <=> Cobalt-dihydro-precorrin 6 + NAD+ (R05812, EC 1.3.1.106). Catalysed by precorrin-6A/cobalt-precorrin-6A reductase: KV203_09620.
- Cobalt-dihydro-precorrin 6 => Cobalt-precorrin 7. Cobalt-dihydro-precorrin 6 + S-Adenosyl-L-methionine <=> Cobalt-precorrin 7 + S-Adenosyl-L-homocysteine + CO2 (R07774, EC 2.1.1.196). Catalysed by precorrin-6B C5,15-methyltransferase / cobalt-precorrin-6B C5,C15-methyltransferase: KV203_09630.
- Cobalt-precorrin 7 => Cobalt-precorrin 8. Cobalt-precorrin 7 + S-Adenosyl-L-methionine <=> Cobalt-precorrin 8 + S-Adenosyl-L-homocysteine (R07775, EC 2.1.1.289). Catalysed by precorrin-6B C5,15-methyltransferase / cobalt-precorrin-6B C5,C15-methyltransferase: KV203_09630.
- Cobalt-precorrin 8 <=> Cobyrinate (R05814, EC 5.4.99.60). Catalysed by precorrin-8X/cobalt-precorrin-8 methylmutase: KV203_09610.
- Cobyrinate => Cob(II)yrinate a,c diamide. Cobyrinate + 2 L-Glutamine + 2 ATP + 2 H2O <=> Cob(II)yrinate a,c diamide + 2 L-Glutamate + 2 ADP + 2 Orthophosphate (R05815, EC 6.3.5.11). Catalysed by cobyrinic acid a,c-diamide synthase: KV203_11890.
- Cob(I)yrinate a,c diamide => Adenosyl cobyrinate a,c diamide. Cob(I)yrinate a,c diamide + ATP <=> Adenosyl cobyrinate a,c diamide + Triphosphate (R05220, EC 2.5.1.17). Catalysed by cob(I)alamin adenosyltransferase: KV203_05060; cob(I)alamin adenosyltransferase: cobO.
- Uroporphyrinogen I => Coproporphyrinogen I. Uroporphyrinogen I <=> Coproporphyrinogen I + 4 CO2 (R04972, EC 4.1.1.37). Catalysed by uroporphyrinogen decarboxylase: hemE.
- Protoporphyrin => Magnesium protoporphyrin. ATP + Protoporphyrin + Magnesium cation + H2O <=> ADP + Orthophosphate + Magnesium protoporphyrin + 2 H+ (R03877, EC 6.6.1.1). Catalysed by magnesium chelatase subunit D: KV203_11900; magnesium chelatase subunit I: KV203_15210.
- Fe2+ => Fe3+. Oxygen + 4 Fe2+ + 4 H+ <=> 4 Fe3+ + 2 H2O (R00078, EC 1.16.3.1). Catalysed by bacterioferritin: bfr (KV203_01380); bacterioferritin B: KV203_00600.
- Biliverdin => Bilirubin. Bilirubin + Oxidised coenzyme F420-(gamma-Glu)n <=> Biliverdin + Reduced coenzyme F420-(gamma-Glu)n (R12481, EC 1.3.98.-). Catalysed by F420H(2)-dependent biliverdin reductase: KV203_09640.
- Heme => Heme O. Heme + H2O + trans,trans-Farnesyl diphosphate <=> Heme O + Diphosphate (R07411, EC 2.5.1.141). Catalysed by heme o synthase: KV203_10385.
- Heme O => Heme A. Heme O + H2O + 2 Acceptor <=> Heme A + 2 Reduced acceptor (R07412, EC 1.17.99.9). Catalysed by heme a synthase: KV203_10330.
- Heme => Biliverdin + Fe2+. Heme + 6 Reduced ferredoxin + 3 Oxygen + 6 H+ <=> Biliverdin + Fe2+ + CO + 6 Oxidized ferredoxin + 3 H2O (R11579, EC 1.14.15.20). Catalysed by heme oxygenase (biliverdin-producing, ferredoxin): KV203_06635.
- Heme => Biliverdin-IX-delta + Fe2+. Heme + 3 Reduced acceptor + 3 Oxygen <=> Biliverdin-IX-delta + CO + Fe2+ + 3 Acceptor + 3 H2O (R11816, EC 1.14.99.58). Catalysed by heme oxygenase (biliverdin-IX-beta and delta-forming): KV203_10540.
- Heme => Biliverdin-IX-beta + Fe2+. Heme + 3 Reduced acceptor + 3 Oxygen <=> Biliverdin-IX-beta + CO + Fe2+ + 3 Acceptor + 3 H2O (R11817, EC 1.14.99.58). Catalysed by heme oxygenase (biliverdin-IX-beta and delta-forming): KV203_10540.
- Cob(I)alamin => Cobamide coenzyme. ATP + Cob(I)alamin <=> Triphosphate + Cobamide coenzyme (R01492, EC 2.5.1.17). Catalysed by cob(I)alamin adenosyltransferase: KV203_05060; cob(I)alamin adenosyltransferase: cobO.
- Cobinamide => Adenosyl cobinamide. ATP + Cobinamide <=> Triphosphate + Adenosyl cobinamide (R07268, EC 2.5.1.17). Catalysed by cob(I)alamin adenosyltransferase: KV203_05060; cob(I)alamin adenosyltransferase: cobO.

Modules complete in this genome:
- Cobalamin biosynthesis, cobyrinate a,c-diamide => cobalamin (M00122)
- Siroheme biosynthesis, glutamyl-tRNA => siroheme (M00846)
- Heme biosynthesis, bacteria, glutamyl-tRNA => coproporphyrin III => heme (M00926)
